MapMan bin: External stimuli response > symbiont > symbiosis signalling pathway > ubiquitin E3 ligase (CERBERUS/LIN)
Species: Hordeum vulgare
Database: MapMan bin assignment (PLAZA 5.0)
Identifier: 26.10.1.9
Parent bin: External stimuli response > symbiont > symbiosis signalling pathway

Genes assigned to this bin (1):
- Horvu_MOREX_3H01G201700
